Organism: Weissella soli. Proteins placed by automatic annotation (unreviewed entries).

Sub-pathway: 4-methyl-5-(2-phosphoethyl)-thiazole from 5-(2-hydroxyethyl)-4-methylthiazole
Step 1 of 1: hydroxyethylthiazole kinase (EC 2.7.1.50). Genes: thiM (DFP99_1502, A0A288QW08)
  5-(2-hydroxyethyl)-4-methylthiazole + ATP = 4-methyl-5-(2-phosphooxyethyl)-thiazole + ADP + H(+) [RHEA:24212]

Sub-pathway: thiamine phosphate from 4-amino-2-methyl-5-diphosphomethylpyrimidine and 4-methyl-5-(2-phosphoethyl)-thiazole
Step 1 of 1: thiamine phosphate synthase (EC 2.5.1.3). Genes: thiE (DFP99_1504, A0A288QV50)
  2-(2-carboxy-4-methylthiazol-5-yl)ethyl phosphate + 4-amino-2-methyl-5-(diphosphooxymethyl)pyrimidine + 2 H(+) = thiamine phosphate + CO2 + diphosphate [RHEA:47848]
  2-[(2R,5Z)-2-carboxy-4-methylthiazol-5(2H)-ylidene]ethyl phosphate + 4-amino-2-methyl-5-(diphosphooxymethyl)pyrimidine + 2 H(+) = thiamine phosphate + CO2 + diphosphate [RHEA:47844]
  4-methyl-5-(2-phosphooxyethyl)-thiazole + 4-amino-2-methyl-5-(diphosphooxymethyl)pyrimidine + H(+) = thiamine phosphate + diphosphate [RHEA:22328]

Not placed at a step:
Member: aminopyrimidine aminohydrolase (EC 3.5.99.2). Genes: DFP99_1505 (A0A288Q7X3)
  4-amino-5-aminomethyl-2-methylpyrimidine + H2O = 4-amino-5-hydroxymethyl-2-methylpyrimidine + NH4(+) [RHEA:31799]
  thiamine + H2O = 5-(2-hydroxyethyl)-4-methylthiazole + 4-amino-5-hydroxymethyl-2-methylpyrimidine + H(+) [RHEA:17509]

Pathway: thiamine diphosphate biosynthesis (cofactor biosynthesis) in Weissella soli.
